Photosystem I in Desulfobacula toluolica Tol2

Genome GCF_000307105.1 (Thermodesulfobacteriota); 2 of 17 orthologous groups present.

- Ycf3, Photosystem I assembly protein Ycf3, contains TPR repeats (COG5713): TOL2_RS05610 (WP_014956545.1, 119 aa)
- Ycf37, Photosystem I assembly protein Ycf37, contains TPR repeats (COG5714): TOL2_RS03040 (WP_014956079.1, 225 aa), TOL2_RS03710 (WP_014956201.1, 762 aa)
Not found in this genome: PsaA (COG5701), PsaB (COG5702), PsaC (COG5703), PsaD (COG5704), PsaE (COG5705), PsaF (COG5706), PsaI (COG5707), PsaJ (COG5708), PsaK (COG5709), PsaL (COG5710), PsaM (COG5711), Ycf4 (COG5712), Ycf33 (COG5715), LHCA5 (COG5743), PsaX (COG5745)
